Organism: Mycobacterium decipiens. Proteins placed by automatic annotation (unreviewed entries).

Member: molybdopterin molybdotransferase (EC 2.10.1.1). Genes: B8W66_10885 (A0A1X2LVA3), B8W66_03760 (A0A1X2LZK2)
  adenylyl-molybdopterin + molybdate = Mo-molybdopterin + AMP + H(+) [RHEA:35047]
Member: GTP 3',8-cyclase (EC 4.1.99.22). Genes: moaA (B8W66_17220, A0A1X2LRX8)
  GTP + AH2 + S-adenosyl-L-methionine = (8S)-3',8-cyclo-7,8-dihydroguanosine 5'-triphosphate + 5'-deoxyadenosine + L-methionine + A + H(+) [RHEA:49576]
Member: cyclic pyranopterin monophosphate synthase (EC 4.6.1.17). Genes: moaC (B8W66_15130, A0A1X2LUK2)
  (8S)-3',8-cyclo-7,8-dihydroguanosine 5'-triphosphate = cyclic pyranopterin phosphate + diphosphate [RHEA:49580]

Pathway: molybdopterin biosynthesis (cofactor biosynthesis) in Mycobacterium decipiens.
